UDP-alpha-D-glucuronate biosynthesis in Arcobacter acticola

Class: Nucleotide-sugar biosynthesis. Proteins placed by automatic annotation (unreviewed entries).

Sub-pathway: UDP-alpha-D-glucuronate from UDP-alpha-D-glucose
Step 1 of 1: UDP-glucose 6-dehydrogenase (EC 1.1.1.22). Genes: AACT_2567 (A0A6M8EGA5)
  UDP-alpha-D-glucose + 2 NAD(+) + H2O = UDP-alpha-D-glucuronate + 2 NADH + 3 H(+) [RHEA:23596]
